Organism: Solanum lycopersicum
Source: MapMan bin assignment (MapMan store resource 539)

Genes assigned to this bin (4):
- LOC101260189 (co-chaperone protein p23-2)
- DDTFR8 (ripening regulated protein DDTFR8)
- LOC101249490 (uncharacterized protein OsI_027940)
- LOC101255970 (co-chaperone protein p23-1)

MapMan bin: Protein homeostasis > protein quality control > Hsp90 chaperone system > Hsp90-co-chaperone (P23)
Identifier: 19.1.6.2
Parent bin: Protein homeostasis > protein quality control > Hsp90 chaperone system
